One subsystem of Photobacterium_phosphoreum_A38_bc82_testmultiplegenomes (TheMEMOLab/SalmonMicrobialGenomeAtlas_SMGA), a genome-scale metabolic model of Photobacterium phosphoreum: 3 reactions and 10 genes.
The model file names no subsystems; reactions are grouped by the subsystem or pathway that their identifiers have in BiGG, VMH, KEGG or MetaCyc, so a group may be only a fragment of its pathway.

1. thiosulfate cyanide sulfurtranserase, EC 2.8.1.1
   Thiosulfate + Hydrogen cyanide ⇌ H+ + Sulfite + Thiocyanate  (cytosol)
   Genes: (Photobacterium_phosphoreum_A38_bc82__testmultiplegenomes.RAST.CDS.239 or Photobacterium_phosphoreum_A38_bc82__testmultiplegenomes.RAST.CDS.903 or Photobacterium_phosphoreum_A38_bc82__testmultiplegenomes.RAST.CDS.238) or Photobacterium_phosphoreum_A38_bc82__testmultiplegenomes.RAST.CDS.2547

2. hydrogen sulfide NADP plus oxidoreductase, EC 1.8.1.2, 1.8.2.2
   3 H+ + 3 NADPH + Sulfite → 3 H2O + 3 NADP+ + Hydrogen sulfide  (cytosol)
   Genes: (Photobacterium_phosphoreum_A38_bc82__testmultiplegenomes.RAST.CDS.2126 or Photobacterium_phosphoreum_A38_bc82__testmultiplegenomes.RAST.CDS.2127) and (Photobacterium_phosphoreum_A38_bc82__testmultiplegenomes.RAST.CDS.2128 or Photobacterium_phosphoreum_A38_bc82__testmultiplegenomes.RAST.CDS.2129)

3. adenosine 3 5 bisphosphate sulfite oxidized thioredoxin oxidoreductase 3 phosphoadenosine 5 phosphosulfate forming, EC 1.8.4.8
   3'-Phosphoadenylyl sulfate + Reduced thioredoxin → H+ + Adenosine 3',5'-bisphosphate + Sulfite + Oxidized thioredoxin  (cytosol)
   Genes: Photobacterium_phosphoreum_A38_bc82__testmultiplegenomes.RAST.CDS.2125 or Photobacterium_phosphoreum_A38_bc82__testmultiplegenomes.RAST.CDS.2494

Genes: Photobacterium_phosphoreum_A38_bc82__testmultiplegenomes.RAST.CDS.2126, Photobacterium_phosphoreum_A38_bc82__testmultiplegenomes.RAST.CDS.2127, Photobacterium_phosphoreum_A38_bc82__testmultiplegenomes.RAST.CDS.2128, Photobacterium_phosphoreum_A38_bc82__testmultiplegenomes.RAST.CDS.2129, Photobacterium_phosphoreum_A38_bc82__testmultiplegenomes.RAST.CDS.239, Photobacterium_phosphoreum_A38_bc82__testmultiplegenomes.RAST.CDS.903, Photobacterium_phosphoreum_A38_bc82__testmultiplegenomes.RAST.CDS.238, Photobacterium_phosphoreum_A38_bc82__testmultiplegenomes.RAST.CDS.2547, Photobacterium_phosphoreum_A38_bc82__testmultiplegenomes.RAST.CDS.2125, Photobacterium_phosphoreum_A38_bc82__testmultiplegenomes.RAST.CDS.2494

Subsystem: Sulfur metabolism